Organism: Ceratophyllum demersum
Source: MapMan bin assignment (PLAZA 5.0)

Genes assigned to this bin (2):
- CDE05G0230
- CDE10G0825

MapMan bin: Protein homeostasis > proteolysis > serine-type peptidase activities > S8-class protease (subtilisin) families > protease (SBT5)
Identifier: 19.4.2.1.5
Parent bin: Protein homeostasis > proteolysis > serine-type peptidase activities > S8-class protease (subtilisin) families
